Lipoprotein biosynthesis (signal peptide cleavage) in Halanaerobium salsuginis

Class: Protein modification. Proteins placed by automatic annotation (unreviewed entries).

Other members. Genes: lspA (SAMN02983006_00741, A0A1I4GHK5)
